# Ribosome - Devosia rhizoryzae
KEGG pathway drh03010
Organism: Devosia rhizoryzae (Prokaryotes > Bacteria > Alphaproteobacteria > Devosia)
Genes are placed on KEGG's reference pathway by orthology. The organism may not use every step.
Class: Genetic Information Processing > Translation

Genes:
  JI748_17300: 16S ribosomal RNA [K01977]
  JI748_17315: 23S ribosomal RNA [K01980]
  rrf (JI748_17320): 5S ribosomal RNA [K01985]
  rpsA (JI748_14440): 30S ribosomal protein S1 [K02945]
  rpsB (JI748_05775): 30S ribosomal protein S2 [K02967]
  rpsC (JI748_05470): 30S ribosomal protein S3 [K02982]
  rpsD (JI748_04665): 30S ribosomal protein S4 [K02986]
  rpsE (JI748_05525): 30S ribosomal protein S5 [K02988]
  rpsF (JI748_08415): 30S ribosomal protein S6 [K02990]
  rpsG (JI748_05420): 30S ribosomal protein S7 [K02992]
  rpsH (JI748_05510): 30S ribosomal protein S8 [K02994]
  rpsI (JI748_07905): 30S ribosomal protein S9 [K02996]
  rpsJ (JI748_05435): 30S ribosomal protein S10 [K02946]
  rpsK (JI748_05555): 30S ribosomal protein S11 [K02948]
  JI748_05415: 30S ribosomal protein S12 [K02950]
  rpsM (JI748_05550): 30S ribosomal protein S13 [K02952]
  rpsN (JI748_05505): 30S ribosomal protein S14 [K02954]
  rpsO (JI748_14675): 30S ribosomal protein S15 [K02956]
  rpsP (JI748_15875): 30S ribosomal protein S16 [K02959]
  rpsQ (JI748_05485): 30S ribosomal protein S17 [K02961]
  JI748_08420: 30S ribosomal protein S18 [K02963]
  rpsS (JI748_05460): 30S ribosomal protein S19 [K02965]
  rpsT (JI748_14220): 30S ribosomal protein S20 [K02968]
  JI748_00745: 30S ribosomal protein S21 [K02970]
  rplA (JI748_05375): 50S ribosomal protein L1 [K02863]
  rplB (JI748_05455): 50S ribosomal protein L2 [K02886]
  rplC (JI748_05440): 50S ribosomal protein L3 [K02906]
  rplD (JI748_05445): 50S ribosomal protein L4 [K02926]
  rplE (JI748_05500): 50S ribosomal protein L5 [K02931]
  rplF (JI748_05515): 50S ribosomal protein L6 [K02933]
  rplI (JI748_08425): 50S ribosomal protein L9 [K02939]
  rplJ (JI748_05380): 50S ribosomal protein L10 [K02864]
  rplK (JI748_05370): 50S ribosomal protein L11 [K02867]
  rplL (JI748_05385): 50S ribosomal protein L7/L12 [K02935]
  rplM (JI748_07910): 50S ribosomal protein L13 [K02871]
  rplN (JI748_05490): 50S ribosomal protein L14 [K02874]
  JI748_05535: 50S ribosomal protein L15 [K02876]
  rplP (JI748_05475): 50S ribosomal protein L16 [K02878]
  rplQ (JI748_05565): 50S ribosomal protein L17 [K02879]
  rplR (JI748_05520): 50S ribosomal protein L18 [K02881]
  rplS (JI748_15525): 50S ribosomal protein L19 [K02884]
  rplT (JI748_14585): 50S ribosomal protein L20 [K02887]
  rplU (JI748_16255): 50S ribosomal protein L21 [K02888]
  rplV (JI748_05465): 50S ribosomal protein L22 [K02890]
  JI748_05450: 50S ribosomal protein L23 [K02892]
  rplX (JI748_05495): 50S ribosomal protein L24 [K02895]
  JI748_02365: 50S ribosomal protein L25/general stress protein Ctc [K02897]
  rpmA (JI748_16250): 50S ribosomal protein L27 [K02899]
  rpmB (JI748_17135): 50S ribosomal protein L28 [K02902]
  rpmC (JI748_05480): 50S ribosomal protein L29 [K02904]
  rpmD (JI748_05530): 50S ribosomal protein L30 [K02907]
  rpmE (JI748_00840): 50S ribosomal protein L31 [K02909]
  JI748_16840: 50S ribosomal protein L32 [K02911]
  rpmG (JI748_06065): 50S ribosomal protein L33 [K02913]
  rpmH (JI748_01530): 50S ribosomal protein L34 [K02914]
  rpmI (JI748_14590): 50S ribosomal protein L35 [K02916]
  ykgO (JI748_00645): type B 50S ribosomal protein L36 [K02919]
